EMBL GEMs Aeromonas simiae CIP 107798: Cysteine Metabolism
Organism: Aeromonas simiae CIP 107798
12 reactions and 23 genes.
The model file names no subsystems; reactions are grouped by the subsystem or pathway that their identifiers have in BiGG, VMH, KEGG or MetaCyc, so a group may be only a fragment of its pathway.

1. Alanyl aminopeptidase (cys-gly), EC 3.4.13.18
   Cys-Gly + H2O => L-Cysteine + Glycine  (cytosol)
   Genes: WP_042045174.1 or WP_042046150.1 or WP_042046898.1 or WP_042047775.1 or WP_042047784.1

2. Cysteine Desulfhydrase, EC 4.4.1.8
   L-Cysteine + H2O => Hydrogen sulfide + Ammonium + Pyruvate  (cytosol)
   Genes: WP_042046142.1

3. Cysteine synthase, EC 2.5.1.65
   O-Acetyl-L-serine + Hydrogen sulfide => Acetate + L-Cysteine + H+  (cytosol)
   Genes: WP_042046663.1

4. Cysteine desulfurase
   L-Cysteine => L-Alanine + Sulfur  (cytosol)
   Genes: WP_042047784.1

5. Sulfate adenyltransferase, EC 2.7.7.4
   ATP + GTP + H2O + Sulfate => Adenosine 5'-phosphosulfate + GDP + Phosphate + Diphosphate  (cytosol)
   Genes: WP_042048519.1 or (WP_042048278.1 and WP_042048279.1)

6. Adenylyl-sulfate kinase, EC 2.7.1.25
   Adenosine 5'-phosphosulfate + ATP => ADP + H+ + 3'-Phosphoadenylyl sulfate  (cytosol)
   Genes: WP_042046355.1 or WP_042048277.1

7. Phosphoadenylyl-sulfate reductase (thioredoxin), EC 1.8.4.8
   3'-Phosphoadenylyl sulfate + Reduced thioredoxin => 2 H+ + Adenosine 3',5'-bisphosphate + Sulfite + Oxidized thioredoxin  (cytosol)
   Genes: WP_042045180.1 or WP_042047643.1 or WP_042048722.1 or (WP_042045180.1 and WP_042048722.1) or (WP_042047643.1 and WP_042048722.1)

8. 3',5'-bisphosphate nucleotidase, EC 3.1.3.7
   H2O + Adenosine 3',5'-bisphosphate => AMP + Phosphate  (cytosol)
   Genes: WP_042048554.1

9. Sulfite reductase  NADPH2, EC 1.8.1.2
   5 H+ + 3 NADPH + Sulfite => 3 H2O + Hydrogen sulfide + 3 NADP+  (cytosol)
   Genes: WP_042047677.1 or (WP_042048720.1 and WP_042048721.1)

10. Phosphoadenylyl-sulfate reductase (glutaredoxin), EC 1.8.4.8
   Glutaredoxin (reduced) + 3'-Phosphoadenylyl sulfate => Glutaredoxin (oxidized) + 2 H+ + Adenosine 3',5'-bisphosphate + Sulfite  (cytosol)
   Genes: WP_042045843.1 or WP_042047525.1 or WP_042048722.1 or (WP_042045843.1 and WP_042048722.1) or (WP_042047525.1 and WP_042048722.1)

11. Serine O-acetyltransferase, EC 2.3.1.30
   Acetyl-CoA + L-Serine <=> O-Acetyl-L-serine + CoA  (cytosol)
   Genes: WP_042044589.1

12. O-acetyl-L-serine sulfhydrylase, EC 2.5.1.47
   O-Acetyl-L-serine + Thiosulfate => Acetate + S-Sulfo-L-cysteine  (cytosol)
   Genes: WP_042045773.1

Genes: WP_042046355.1, WP_042048277.1, WP_042045174.1, WP_042046150.1, WP_042046898.1, WP_042047775.1, WP_042047784.1, WP_042048554.1, WP_042046142.1, WP_042046663.1, WP_042045180.1, WP_042047643.1, WP_042048722.1, WP_042045843.1, WP_042047525.1, WP_042048519.1, WP_042048278.1, WP_042048279.1, WP_042044589.1, WP_042045773.1, WP_042047677.1, WP_042048720.1, WP_042048721.1